2-deoxy-D-ribose 1-phosphate degradation in Gracilinema caldarium DSM 7334

Class: Carbohydrate degradation. Proteins placed by automatic annotation (unreviewed entries).

Sub-pathway: D-glyceraldehyde 3-phosphate and acetaldehyde from 2-deoxy-alpha-D-ribose 1-phosphate
Step 2 of 2: deoxyribose-phosphate aldolase (EC 4.1.2.4). Genes: deoC (Spica_0917, F8F1L4)
  2-deoxy-D-ribose 5-phosphate = D-glyceraldehyde 3-phosphate + acetaldehyde [RHEA:12821]
